Glycolysis in Candidatus Kinetoplastidibacterium stringomonadis TCC290E

Class: Carbohydrate degradation. Proteins placed by automatic annotation (unreviewed entries).

Sub-pathway: D-glyceraldehyde 3-phosphate and glycerone phosphate from D-glucose
Step 4 of 4: fructose-bisphosphate aldolase (EC 4.1.2.13). Genes: CONE_0348 (M1L6C9)
  beta-D-fructose 1,6-bisphosphate = D-glyceraldehyde 3-phosphate + dihydroxyacetone phosphate [RHEA:14729]

Sub-pathway: D-glyceraldehyde 3-phosphate from glycerone phosphate
Step 1 of 1: triose-phosphate isomerase (EC 5.3.1.1). Genes: tpiA (CONE_0766, M1LWP8)
  D-glyceraldehyde 3-phosphate = dihydroxyacetone phosphate [RHEA:18585]

Sub-pathway: pyruvate from D-glyceraldehyde 3-phosphate
Step 2 of 5: phosphoglycerate kinase (EC 2.7.2.3). Genes: pgk (CONE_0345, M1LVP2)
  (2R)-3-phosphoglycerate + ATP = (2R)-3-phospho-glyceroyl phosphate + ADP [RHEA:14801]
Step 3 of 5: phosphoglycerate mutase (2,3-diphosphoglycerate-dependent) (EC 5.4.2.11); phosphoglycerate mutase (2,3-diphosphoglycerate-independent) (EC 5.4.2.12). Genes: gpmA (CONE_0065, M1LX09)
  (2R)-2-phosphoglycerate = (2R)-3-phosphoglycerate [RHEA:15901]
Step 4 of 5: phosphopyruvate hydratase (EC 4.2.1.11). Genes: eno (CONE_0685, M1LSA5)
  (2R)-2-phosphoglycerate = phosphoenolpyruvate + H2O [RHEA:10164]
